A KEGG organism pathway
Organism: Anopheles arabiensis (Eukaryotes > Animals > Insects > Diptera)
Derived from the reference map by orthology, which does not show that the pathway is active here.

Genes
Egfr (120900188): epidermal growth factor receptor isoform X1 [K04361; EC 2.7.10.1]
120893789: scavenger receptor class B member 1 isoform X1 [K13885]
dsb (120894616): lysosome membrane protein 2 [K13885]
120903969: protein croquemort-like [K13885]
120906858: CD81 protein-like [K06508]
120899974: lysosome-associated membrane glycoprotein 1-like [K06528]
ome (120900306): prolyl endopeptidase FAP isoform X1 [K01278; EC 3.4.14.5]
120901783: venom dipeptidyl peptidase 4 [K01278; EC 3.4.14.5]
ALiX (120898447): LOW QUALITY PROTEIN: programmed cell death 6-interacting protein [K12200]
Ist1 (120908419): IST1 homolog [K19476]
Chmp1 (120908768): charged multivesicular body protein 1b-2 [K12197]
shrb (120906390): charged multivesicular body protein 4b [K12194]
120905863: charged multivesicular body protein 7 [K15053]
Vps4 (120906814): vacuolar protein sorting-associated protein 4 [K12196]
120894512: 23 kDa integral membrane protein-like isoform X1 [K06497]
120900018: CD63 antigen-like [K06497]
120900731: CD63 antigen-like [K06497]
120900732: CD63 antigen [K06497]
TSG101 (120908871): tumor susceptibility gene 101 protein [K12183]

Name of this pathway: Virion - Hepatitis viruses - Anopheles arabiensis
KEGG pathway aara03272
Class: Genetic Information Processing > Information processing in viruses
